Tricarboxylic acid cycle in Saccharopolyspora spinosa

Class: Carbohydrate metabolism. Proteins placed by automatic annotation (unreviewed entries).

Sub-pathway: isocitrate from oxaloacetate
Step 1 of 2: citrate synthase (unknown stereospecificity) (EC 2.3.3.16); citrate (Si)-synthase (EC 2.3.3.1). Genes: A8926_1637 (A0A2N3XTN9), A8926_4428 (A0A2N3Y0Z0), A8926_4606 (A0A2N3Y1F3)
  oxaloacetate + acetyl-CoA + H2O = citrate + CoA + H(+) [RHEA:16845]
Step 2 of 2: aconitate hydratase (EC 4.2.1.3). Genes: A8926_5130 (A0A2N3Y2P9)
  citrate = D-threo-isocitrate [RHEA:10336]

Sub-pathway: succinyl-CoA from 2-oxoglutarate (dehydrogenase route)
Step 1 of 1: dihydrolipoyllysine-residue succinyltransferase (EC 2.3.1.61); oxoglutarate dehydrogenase (succinyl-transferring) (EC 1.2.4.2). Genes: A8926_8096 (A0A2N3YAI4)
  N(6)-[(R)-dihydrolipoyl]-L-lysyl-[protein] + succinyl-CoA = N(6)-[(R)-S(8)-succinyldihydrolipoyl]-L-lysyl-[protein] + CoA [RHEA:15213]
  N(6)-[(R)-lipoyl]-L-lysyl-[protein] + 2-oxoglutarate + H(+) = N(6)-[(R)-S(8)-succinyldihydrolipoyl]-L-lysyl-[protein] + CO2 [RHEA:12188]

Sub-pathway: succinate from succinyl-CoA (ligase route)
Step 1 of 1: succinate--CoA ligase (ADP-forming) (EC 6.2.1.5); succinate--CoA ligase (GDP-forming) (EC 6.2.1.4). Genes: sucD (A8926_0259, A0A2N3XQ52), sucC (A8926_0260, A0A2N3XQ69)
  succinate + ATP + CoA = succinyl-CoA + ADP + phosphate [RHEA:17661]
  GTP + succinate + CoA = succinyl-CoA + GDP + phosphate [RHEA:22120]

Sub-pathway: fumarate from succinate (eukaryal route)
Step 1 of 1: succinate dehydrogenase (EC 1.3.5.1). Genes: A8926_0174 (A0A2N3XPT2)
  a quinone + succinate = fumarate + a quinol [RHEA:40523]

Sub-pathway: (S)-malate from fumarate
Step 1 of 1: fumarate hydratase (EC 4.2.1.2). Genes: fumC (A8926_1985, A0A2N3XUL7)
  (S)-malate = fumarate + H2O [RHEA:12460]

Not placed at a step:
Other members. Genes: A8926_1628 (A0A2N3XTM2)
